Disease: neurodevelopmental disorder with seizures, hypotonia, and variable spasticity
Species: Mus musculus
Database: Rat Genome Database disease ontology annotations
Description: An autosomal recessive intellectual developmental disorder characterized by global developmental delay with limited or no speech, intellectual disability, ataxia-dystonia, and epilepsy that has material basis in homozygous mutation in the PGBD5 gene on chromosome 1q42.
Identifier: DOID:0070696
Synonyms: NEDSHS
Parent terms: is a autosomal recessive intellectual developmental disorder; is a epilepsy; is a Muscle Hypotonia; is a Muscle Spasticity
Evidence codes: ISO sequence orthology

Genes annotated directly (1):
- Pgbd5 (piggyBac transposable element derived 5): ISO from ClinVar; ISO from OMIM
